Amino acid metabolism > biosynthesis > pyruvate family > alanine > alanine aminotransferase
Oryza brachyantha, MapMan bin assignment (PLAZA 5.0)

Identifier: 4.1.3.1.1
Parent bin: Amino acid metabolism > biosynthesis > pyruvate family > alanine

Genes assigned to this bin (4):
LOC102705008, LOC102713101, OB03G16200, LOC102722143
